Thiamine metabolism in Drosophila yakuba
Subsystem of Path2Models BMID000000140701, a genome-scale metabolic model of Drosophila yakuba. It holds 6 reactions and 4 genes.
The model assigns no subsystems; reactions are grouped by the KEGG pathway of their KEGG reaction, so a group may be only a fragment of its pathway. Arrows are two-way because the pipeline did not curate directions.

1. ATP:thiamine-diphosphate phosphotransferase (MNXR55955_i), EC 2.7.4.15, 2.7.6.2
   Thiamin triphosphate + ADP ⇌ ATP + Thiamine diphosphate  (intracellular)
   Genes: LOC6537398

2. Thiamin diphosphate phosphohydrolase (MNXR55934_i), EC 3.6.1.15
   H2O + Thiamine diphosphate ⇌ H(+) + thiamine(1+) monophosphate(2-) + phosphate  (intracellular)
   Genes: LOC6534705 or Dyak_GE22954

3. ATP:thiamin-phosphate phosphotransferase (MNXR55959_i), EC 2.7.4.16
   ATP + thiamine(1+) monophosphate(2-) ⇌ ADP + Thiamine diphosphate  (intracellular)
   Genes: LOC6534705 or Dyak_GE22954

4. ATP:thiamine diphosphotransferase (MNXR59170_i), EC 2.7.6.2
   H(+) + AMP + Thiamine diphosphate ⇌ ATP + Thiamine  (intracellular)
   Genes: LOC6537398

5. Thiamin-triphosphate phosphohydrolase (MNXR55944_i), EC 3.6.1.28
   Thiamin triphosphate + H2O ⇌ H(+) + Thiamine diphosphate + phosphate  (intracellular)
   Genes: LOC6537398

6. L-cysteine:[ThiI] sulfurtransferase (MNXR48815_i), EC 2.8.1.7
   L-cysteine zwitterion + [Enzyme]-cysteine ⇌ L-alanine zwitterion + [Enzyme]-S-sulfanylcysteine  (intracellular)
   Genes: Nfs1